# Carbon fixation in photosynthetic organisms - Parageobacillus thermoglucosidasius C56-YS93
KEGG pathway gth00710
Organism: Parageobacillus thermoglucosidasius C56-YS93 (Prokaryotes > Bacteria > Bacilli > Parageobacillus)
The steps and any description are KEGG's general ones. This genome's genes are matched to them by orthology.
Class: Metabolism > Energy metabolism

[Reductive pentose phosphate cycle (Calvin cycle) (module M00165, partly present)]
1. CO2 + D-Ribulose 1,5-bisphosphate => 3-Phospho-D-glycerate. Reaction R00024. No gene is listed for this step.
2. 3-Phospho-D-glycerate => 3-Phospho-D-glyceroyl phosphate. ATP + 3-Phospho-D-glycerate <=> ADP + 3-Phospho-D-glyceroyl phosphate (R01512, EC 2.7.2.3). Catalysed by phosphoglycerate kinase: Geoth_0443.
3. 3-Phospho-D-glyceroyl phosphate => D-Glyceraldehyde 3-phosphate. D-Glyceraldehyde 3-phosphate + Orthophosphate + NAD+ <=> 3-Phospho-D-glyceroyl phosphate + NADH + H+ (R01061, EC 1.2.1.12, 1.2.1.59). Catalysed by glyceraldehyde 3-phosphate dehydrogenase (phosphorylating): Geoth_0442; glyceraldehyde-3-phosphate dehydrogenase (NAD(P)+) (phosphorylating): Geoth_0910. Alternatively: D-Glyceraldehyde 3-phosphate + Orthophosphate + NADP+ <=> 3-Phospho-D-glyceroyl phosphate + NADPH + H+ (R01063, EC 1.2.1.59). Catalysed by glyceraldehyde-3-phosphate dehydrogenase (NAD(P)+) (phosphorylating): Geoth_0910.
4. D-Glyceraldehyde 3-phosphate <=> Glycerone phosphate (R01015, EC 5.3.1.1). Catalysed by triosephosphate isomerase (TIM): Geoth_0444.
5. D-Glyceraldehyde 3-phosphate + Glycerone phosphate => D-Fructose 1,6-bisphosphate. D-Fructose 1,6-bisphosphate <=> Glycerone phosphate + D-Glyceraldehyde 3-phosphate (R01068, EC 4.1.2.13). Catalysed by fructose-bisphosphate aldolase, class II: Geoth_3834.
6. D-Fructose 1,6-bisphosphate => D-Fructose 6-phosphate. D-Fructose 1,6-bisphosphate + H2O <=> D-Fructose 6-phosphate + Orthophosphate (R00762, EC 3.1.3.11). Catalysed by fructose-1,6-bisphosphatase II: Geoth_3831.
7. D-Fructose 6-phosphate + D-Glyceraldehyde 3-phosphate <=> D-Erythrose 4-phosphate + D-Xylulose 5-phosphate (R01067, EC 2.2.1.1). Catalysed by transketolase: Geoth_2567.
8. D-Erythrose 4-phosphate + Glycerone phosphate => Sedoheptulose 1,7-bisphosphate. Sedoheptulose 1,7-bisphosphate <=> Glycerone phosphate + D-Erythrose 4-phosphate (R01829, EC 4.1.2.13). Catalysed by fructose-bisphosphate aldolase, class II: Geoth_3834.
9. From the product of step 7: D-Erythrose 4-phosphate + D-Fructose 6-phosphate => Sedoheptulose 7-phosphate + D-Glyceraldehyde 3-phosphate. Sedoheptulose 7-phosphate + D-Glyceraldehyde 3-phosphate <=> D-Erythrose 4-phosphate + D-Fructose 6-phosphate (R08575, EC 2.2.1.2). Catalysed by transaldolase: Geoth_3833.
10. From the product of step 8: Sedoheptulose 1,7-bisphosphate => Sedoheptulose 7-phosphate. Reaction R01845. No gene is listed for this step.
11. Sedoheptulose 7-phosphate + D-Glyceraldehyde 3-phosphate <=> D-Ribose 5-phosphate + D-Xylulose 5-phosphate (R01641, EC 2.2.1.1). Catalysed by transketolase: Geoth_2567.
12. D-Ribose 5-phosphate <=> D-Ribulose 5-phosphate (R01056, EC 5.3.1.6). Catalysed by ribose 5-phosphate isomerase B: Geoth_3815.
13. From the product of step 11: D-Xylulose 5-phosphate => D-Ribulose 5-phosphate. D-Ribulose 5-phosphate <=> D-Xylulose 5-phosphate (R01529, EC 5.1.3.1). Catalysed by ribulose-phosphate 3-epimerase: Geoth_2742.
14. D-Ribulose 5-phosphate => D-Ribulose 1,5-bisphosphate. Reaction R01523. No gene is listed for this step.

[Further reactions]
* Oxaloacetate => (S)-Malate. (S)-Malate + NAD+ <=> Oxaloacetate + NADH + H+ (R00342, EC 1.1.1.37). Catalysed by malate dehydrogenase: Geoth_0904.
* Oxaloacetate => Phosphoenolpyruvate. ATP + Oxaloacetate <=> ADP + Phosphoenolpyruvate + CO2 (R00341, EC 4.1.1.49). Catalysed by phosphoenolpyruvate carboxykinase (ATP): Geoth_0811.
